SRR22360834_bin.10 (ParkinsonLab/Chicken_microbiome): beta-(1,4)-mannan degradation
Organism: Candidatus Heritagella intestinalis
3 reactions and 2 genes.

- D-mannose-6-phosphate <-> D-fructose-6-phosphate in the cytosol. D-mannose-6-phosphate aldose-ketose-isomerase (EC 5.3.1.8), encoded by k141_16804_1529_2482.
- D-mannose-6-phosphate <-> D-Mannose1-phosphate in the cytosol. D-Mannose 6-phosphate 1,6-phosphomutase (EC 5.4.2.8, 2.7.5.7), encoded by k141_26494_2805_4148.
- D-mannose-6-phosphate <-> 6-O-phosphonato-beta-D-fructofuranose in the cytosol. D-mannose-6-phosphate aldose-ketose-isomerase (EC 5.3.1.8), encoded by k141_16804_1529_2482.